A KEGG organism pathway
Organism: Luteimonas sp. JM171 (Prokaryotes > Bacteria > other Gammaproteobacteria > Luteimonas)
Genes are placed on KEGG's reference pathway by orthology. The organism may not use every step.
Only part of this genome's gene assignments is listed here.

Reactions
- L-Glutamine => Ammonia + L-Glutamate. L-Glutamine + H2O <=> L-Glutamate + Ammonia (R00256, EC 6.3.5.5). Catalysed by carbamoyl-phosphate synthase small subunit: BGP89_12600.
- L-Glutamine => Carbamoyl phosphate. 2 ATP + L-Glutamine + HCO3- + H2O <=> 2 ADP + Orthophosphate + L-Glutamate + Carbamoyl phosphate (R00575, EC 6.3.5.5). Catalysed by carbamoyl-phosphate synthase small subunit: BGP89_12600.
- 2-Oxoglutaramate => 2-Oxoglutarate. 2-Oxoglutaramate + H2O <=> 2-Oxoglutarate + Ammonia (R00269, EC 3.5.1.3). Catalysed by omega-amidase: BGP89_10600.
- L-Glutamine => D-Glucosamine 6-phosphate. L-Glutamine + D-Fructose 6-phosphate <=> L-Glutamate + D-Glucosamine 6-phosphate (R00768, EC 2.6.1.16). Catalysed by glutamine---fructose-6-phosphate transaminase (isomerizing): BGP89_03305.
- 2-Oxosuccinamate => Oxaloacetate. 2-Oxosuccinamate + H2O <=> Oxaloacetate + Ammonia (R00348, EC 3.5.1.3). Catalysed by omega-amidase: BGP89_10600.
- L-Aspartate => N6-(1,2-Dicarboxyethyl)-AMP. GTP + IMP + L-Aspartate <=> GDP + Orthophosphate + N6-(1,2-Dicarboxyethyl)-AMP (R01135, EC 6.3.4.4). Catalysed by adenylosuccinate synthase: BGP89_08505.
- L-Aspartate => N-(L-Arginino)succinate. ATP + L-Citrulline + L-Aspartate <=> AMP + Diphosphate + N-(L-Arginino)succinate (R01954, EC 6.3.4.5). Catalysed by argininosuccinate synthase: BGP89_10875.

The pathway described above: Alanine, aspartate and glutamate metabolism - Luteimonas sp. JM171
KEGG pathway luj00250
Class: Metabolism > Amino acid metabolism
